NAD(+) biosynthesis in Halorubrum saccharovorum DSM 1137

Class: Cofactor biosynthesis. Proteins placed by automatic annotation (unreviewed entries).

Sub-pathway: NAD(+) from deamido-NAD(+) (ammonia route)
Step 1 of 1: NAD(+) synthase (EC 6.3.1.5). Genes: nadE (C471_10425, M0DW81), C471_01654 (M0E873)
  deamido-NAD(+) + NH4(+) + ATP = AMP + diphosphate + NAD(+) + H(+) [RHEA:21188]

Sub-pathway: NAD(+) from nicotinamide D-ribonucleotide
Step 1 of 1: nicotinamide-nucleotide adenylyltransferase (EC 2.7.7.1). Genes: C471_14887 (M0DKW7)
  beta-nicotinamide D-ribonucleotide + ATP + H(+) = diphosphate + NAD(+) [RHEA:21360]

Sub-pathway: nicotinate D-ribonucleotide from nicotinate
Step 1 of 1: nicotinate phosphoribosyltransferase (EC 6.3.4.21). Genes: C471_06498 (M0E258)
  5-phospho-alpha-D-ribose 1-diphosphate + nicotinate + ATP + H2O = nicotinate beta-D-ribonucleotide + ADP + phosphate + diphosphate [RHEA:36163]

Sub-pathway: quinolinate from L-kynurenine
Step 2 of 3: kynureninase (EC 3.7.1.3). Genes: C471_11506 (M0DQH1)
  3-hydroxy-L-kynurenine + H2O = 3-hydroxyanthranilate + L-alanine + H(+) [RHEA:25143]
  L-kynurenine + H2O = anthranilate + L-alanine + H(+) [RHEA:16813]
